Organism: Spirodela polyrhiza
Source: MapMan bin assignment (MapMan store resource 545)

De novo (3):
spipo16g0022000, spipo12g0050600, spipo11g0044100

Salvage (1):
spipo1g0101100

MapMan bin: Carbohydrate metabolism > nucleotide sugar biosynthesis > GDP-L-fucose biosynthesis
Identifier: 3.13.2
Parent bin: Carbohydrate metabolism > nucleotide sugar biosynthesis
Child terms with annotated genes: Carbohydrate metabolism > nucleotide sugar biosynthesis > GDP-L-fucose biosynthesis > de novo biosynthesis (3); Carbohydrate metabolism > nucleotide sugar biosynthesis > GDP-L-fucose biosynthesis > salvage biosynthesis (1)
